S-methyl-L-methionine cycle

Organism: Phaseolus vulgaris
Source: CommonbeanCyc enzyme list, placed on PMN pathways by enzyme name (computationally predicted pathway/genome database)

Steps:
1. S-adenosyl-L-methionine + L-methionine => S-adenosyl-L-homocysteine + S-methyl-L-methionine (EC 2.1.1.12; METHIONINE-S-METHYLTRANSFERASE-RXN)
   enzyme: methionine S-methyltransferase, encoded by Phvul.002G310900, Phvul.006G221800
   follows step 2
2. L-homocysteine + S-methyl-L-methionine => 2 L-methionine + H+ (EC 2.1.1.10; MMUM-RXN)
   enzyme: homocysteine S-methyltransferase, encoded by Phvul.003G036100, Phvul.007G060300, Phvul.001G153900

Genes (5): Phvul.002G310900, Phvul.006G221800, Phvul.003G036100, Phvul.007G060300, Phvul.001G153900

Identifier: PWY-5441
Synonyms: SMM cycle
Pathway class: L-methionine Salvage
Evidence in the reference record: experimental
References: PMID 12692340, 10747987

Summary (from the reference record of this pathway):
S-methylmethionine (SMM) is synthesized from methionine by methionine S-methyltransferase (MMT), a unique enzyme to plants. SMM has been hypothesized to be an essential methyl donor or transport form of sulfur. These remain to be tested. The SMM cycle has been hypothesized to rectify overshoots in the conversion of free methionine required for protein biosynthesis to adenosylmethionine in the SAM cycle (S-adenosyl-L-methionine cycle II) by providing a way to convert the methionine moiety locked up in adenosylmethionine back to free methionine. Alternatively, the SMM cycle has been hypothesized to regulate the cellular adenosylmethionine level hence the methylation ratio. Characterization of an Arabidopsis MMT knock-out mutant, which has a significant higher level of adenosylmethionine content and unaltered free methionine pool, indicates the SMM cycle contributes to regulation of cellular methylation ratio rather than preventing depletion of free methionine. SMM cycle operates through out the plant, and consumes one-half of the adenosylmethionine produced in the Arabidopsis leaves.
